D-glucarate degradation in Robbsia andropogonis

Class: Carbohydrate acid metabolism. Proteins placed by automatic annotation (unreviewed entries).

Sub-pathway: 2,5-dioxopentanoate from D-glucarate
Step 1 of 2: glucarate dehydratase (EC 4.2.1.40). Genes: gudD (WM40_02670, A0A0F5K4N8)
  D-glucarate = 5-dehydro-4-deoxy-D-glucarate + H2O [RHEA:14573]
